Organism: Carpinus fangiana
Source: MapMan bin assignment (PLAZA 5.0)

Genes assigned to this bin (1):
- Cfa020755

MapMan bin: Protein homeostasis > ubiquitin-proteasome system > 26S proteasome > 19S regulatory particle > non-ATPase components > regulatory component RPN13
Identifier: 19.2.5.2.2.12
Parent bin: Protein homeostasis > ubiquitin-proteasome system > 26S proteasome > 19S regulatory particle > non-ATPase components
